L-threonine biosynthesis in Ferruginivarius sediminum

Class: Amino-acid biosynthesis. Proteins placed by automatic annotation (unreviewed entries).

Sub-pathway: L-threonine from L-aspartate
Step 1 of 5: aspartate kinase (EC 2.7.2.4). Genes: DRB17_15475 (A0A369T9D3)
  L-aspartate + ATP = 4-phospho-L-aspartate + ADP [RHEA:23776]
Step 2 of 5: aspartate-semialdehyde dehydrogenase (EC 1.2.1.11). Genes: asd (DRB17_03460, A0A369TDS8)
  L-aspartate 4-semialdehyde + phosphate + NADP(+) = 4-phospho-L-aspartate + NADPH + H(+) [RHEA:24284]
Step 4 of 5: homoserine kinase (EC 2.7.1.39). Genes: thrB (DRB17_03610, A0A369THC5)
  L-homoserine + ATP = O-phospho-L-homoserine + ADP + H(+) [RHEA:13985]
Step 5 of 5: threonine synthase (EC 4.2.3.1). Genes: DRB17_03645 (A0A369TG26)
  O-phospho-L-homoserine + H2O = L-threonine + phosphate [RHEA:10840]

Not placed at a step:
Other members. Genes: DRB17_01185 (A0A369TEM7)
